GDP-L-fucose biosynthesis via de novo pathway in Flavobacterium indicum GPTSA100-9 = DSM 17447

Class: Nucleotide-sugar biosynthesis. Proteins placed by automatic annotation (unreviewed entries).

Sub-pathway: GDP-L-fucose from GDP-alpha-D-mannose
Step 2 of 2: GDP-L-fucose synthase (EC 1.1.1.271). Genes: fcl (KQS_04745, H8XUD4)
  GDP-beta-L-fucose + NADP(+) = GDP-4-dehydro-alpha-D-rhamnose + NADPH + H(+) [RHEA:18885]
